A KEGG organism pathway
Organism: Gordonia bronchialis (Prokaryotes > Bacteria > Actinomycetota > Gordonia)
Derived from the reference map by orthology, which does not show that the pathway is active here.

Interactions and regulation (reference wiring, genes placed by orthology):
Gbro_4457 [nagZ] indirectly inhibits Gbro_2760 [blaI].
beta-Lactam antibiotics inhibits Gbro_3023 [ftsI].
beta-Lactam antibiotics activates Gbro_2761 [blaR1].
Gbro_2761 [blaR1] inhibits Gbro_2760 [blaI].

Genes:
Gbro_4457: glycoside hydrolase family 3 domain protein [K01207; EC 3.2.1.52]
Gbro_2761: peptidase M48 Ste24p [K02172]
Gbro_2760: Penicillinase repressor [K02171]
Gbro_3023: Peptidoglycan glycosyltransferase [K03587; EC 3.4.16.4]

This pathway is beta-Lactam resistance - Gordonia bronchialis.
KEGG pathway gbr01501
Class: Human Diseases > Drug resistance: antimicrobial
